Protein translocation > chloroplast > outer envelope insertion system > chaperone (AKR2)
Miscanthus sinensis, MapMan bin assignment (PLAZA 5.0)

Identifier: 23.1.1.1
Parent bin: Protein translocation > chloroplast > outer envelope insertion system

Genes assigned to this bin (6):
Misin01G004300, Misin03G223700, Misin04G244800, Misin07G257200, Misin13G173300, Misin16G031300
